Tetrahydrofolate interconversion in Cyphomyrmex costatus

Class: One-carbon metabolism. Proteins placed by automatic annotation (unreviewed entries).

Member: glycine hydroxymethyltransferase (EC 2.1.2.1). Genes: ALC62_04039 (A0A195CWJ2)
  (6R)-5,10-methylene-5,6,7,8-tetrahydrofolate + glycine + H2O = (6S)-5,6,7,8-tetrahydrofolate + L-serine [RHEA:15481]
Member: methenyltetrahydrofolate cyclohydrolase (EC 3.5.4.9); methylenetetrahydrofolate dehydrogenase (NADP(+)) (EC 1.5.1.5); formate--tetrahydrofolate ligase (EC 6.3.4.3). Genes: ALC62_09400 (A0A195CGD6)
  (6R)-5,10-methenyltetrahydrofolate + H2O = (6R)-10-formyltetrahydrofolate + H(+) [RHEA:23700]
  (6R)-5,10-methylene-5,6,7,8-tetrahydrofolate + NADP(+) = (6R)-5,10-methenyltetrahydrofolate + NADPH [RHEA:22812]
  (6S)-5,6,7,8-tetrahydrofolate + formate + ATP = (6R)-10-formyltetrahydrofolate + ADP + phosphate [RHEA:20221]
Other members. Genes: ALC62_15246 (A0A151I7P9)
